A KEGG organism pathway
Organism: Natrinema versiforme (Prokaryotes > Archaea > Methanobacteriota > Natrinema)
Projected from a reference pathway through KEGG orthologs, so not all of it need apply to this organism.

## Reactions
* L-Tyrosine => L-Tyrosyl-tRNA(Tyr). ATP + L-Tyrosine + tRNA(Tyr) <=> AMP + Diphosphate + L-Tyrosyl-tRNA(Tyr) (R02918, EC 6.1.1.1). Catalysed by tyrosyl-tRNA synthetase: FEJ81_04925.
* L-Alanine => L-Alanyl-tRNA. ATP + L-Alanine + tRNA(Ala) <=> AMP + Diphosphate + L-Alanyl-tRNA (R03038, EC 6.1.1.7). Catalysed by alanyl-tRNA synthetase: FEJ81_00160, FEJ81_09010.
* L-Arginine => L-Arginyl-tRNA(Arg). ATP + L-Arginine + tRNA(Arg) <=> AMP + Diphosphate + L-Arginyl-tRNA(Arg) (R03646, EC 6.1.1.19). Catalysed by arginyl-tRNA synthetase: FEJ81_03930.
* L-Aspartate => L-Aspartyl-tRNA(Asn). ATP + L-Aspartate + tRNA(Asn) <=> AMP + Diphosphate + L-Aspartyl-tRNA(Asn) (R03647, EC 6.1.1.23). Catalysed by nondiscriminating aspartyl-tRNA synthetase: aspS (FEJ81_04890).
* L-Asparaginyl-tRNA(Asn) => L-Aspartyl-tRNA(Asn). L-Asparaginyl-tRNA(Asn) + L-Glutamate + Orthophosphate + ADP <=> L-Aspartyl-tRNA(Asn) + L-Glutamine + ATP + H2O (R04212, EC 6.3.5.6). Catalysed by aspartyl-tRNA(Asn)/glutamyl-tRNA(Gln) amidotransferase subunit A: gatA (FEJ81_10780); aspartyl-tRNA(Asn)/glutamyl-tRNA(Gln) amidotransferase subunit B: gatB (FEJ81_14355); aspartyl-tRNA(Asn)/glutamyl-tRNA(Gln) amidotransferase subunit C: gatC (FEJ81_10785).
* L-Cysteine => L-Cysteinyl-tRNA(Cys). ATP + L-Cysteine + tRNA(Cys) <=> AMP + Diphosphate + L-Cysteinyl-tRNA(Cys) (R03650, EC 6.1.1.16). Catalysed by cysteinyl-tRNA synthetase: FEJ81_10495.
* Glutaminyl-tRNA => L-Glutamyl-tRNA(Gln). Glutaminyl-tRNA + L-Glutamate + Orthophosphate + ADP <=> L-Glutamyl-tRNA(Gln) + L-Glutamine + ATP + H2O (R03905, EC 6.3.5.7). Catalysed by aspartyl-tRNA(Asn)/glutamyl-tRNA(Gln) amidotransferase subunit A: gatA; aspartyl-tRNA(Asn)/glutamyl-tRNA(Gln) amidotransferase subunit B: gatB; aspartyl-tRNA(Asn)/glutamyl-tRNA(Gln) amidotransferase subunit C: gatC; glutamyl-tRNA(Gln) amidotransferase subunit E: gatE (FEJ81_10455); glutamyl-tRNA(Gln) amidotransferase subunit D: gatD (FEJ81_16025).
* Glycine => Glycyl-tRNA(Gly). ATP + Glycine + tRNA(Gly) <=> AMP + Diphosphate + Glycyl-tRNA(Gly) (R03654, EC 6.1.1.14). Catalysed by glycyl-tRNA synthetase: glyS (FEJ81_18270).
* L-Histidine => L-Histidyl-tRNA(His). ATP + L-Histidine + tRNA(His) <=> AMP + Diphosphate + L-Histidyl-tRNA(His) (R03655, EC 6.1.1.21). Catalysed by histidyl-tRNA synthetase: FEJ81_02520.
* L-Isoleucine => L-Isoleucyl-tRNA(Ile). ATP + L-Isoleucine + tRNA(Ile) <=> AMP + Diphosphate + L-Isoleucyl-tRNA(Ile) (R03656, EC 6.1.1.5). Catalysed by isoleucyl-tRNA synthetase: FEJ81_00430.
* L-Leucine => L-Leucyl-tRNA. ATP + L-Leucine + tRNA(Leu) <=> AMP + Diphosphate + L-Leucyl-tRNA (R03657, EC 6.1.1.4). Catalysed by leucyl-tRNA synthetase: FEJ81_01045, FEJ81_13155.
* L-Lysine => L-Lysyl-tRNA. ATP + L-Lysine + tRNA(Lys) <=> AMP + Diphosphate + L-Lysyl-tRNA (R03658, EC 6.1.1.6). Catalysed by lysyl-tRNA synthetase, class I: FEJ81_02465.
* L-Methionine => L-Methionyl-tRNA. ATP + L-Methionine + tRNA(Met) <=> AMP + Diphosphate + L-Methionyl-tRNA (R03659, EC 6.1.1.10). Catalysed by methionyl-tRNA synthetase: metG (FEJ81_16050).
* L-Phenylalanine => L-Phenylalanyl-tRNA(Phe). ATP + L-Phenylalanine + tRNA(Phe) <=> AMP + Diphosphate + L-Phenylalanyl-tRNA(Phe) (R03660, EC 6.1.1.20). Catalysed by phenylalanyl-tRNA synthetase alpha chain: FEJ81_01095; phenylalanyl-tRNA synthetase beta chain: FEJ81_01090.
* L-Proline => L-Prolyl-tRNA(Pro). ATP + L-Proline + tRNA(Pro) <=> AMP + Diphosphate + L-Prolyl-tRNA(Pro) (R03661, EC 6.1.1.15). Catalysed by prolyl-tRNA synthetase: FEJ81_02630.
* L-Serine => L-Seryl-tRNA(Ser). ATP + L-Serine + tRNA(Ser) <=> AMP + Diphosphate + L-Seryl-tRNA(Ser) (R03662, EC 6.1.1.11). Catalysed by seryl-tRNA synthetase: serS (FEJ81_17285).
* L-Threonine => L-Threonyl-tRNA(Thr). ATP + L-Threonine + tRNA(Thr) <=> AMP + Diphosphate + L-Threonyl-tRNA(Thr) (R03663, EC 6.1.1.3). Catalysed by threonyl-tRNA synthetase: thrS (FEJ81_04045).
* L-Tryptophan => L-Tryptophanyl-tRNA(Trp). ATP + L-Tryptophan + tRNA(Trp) <=> AMP + Diphosphate + L-Tryptophanyl-tRNA(Trp) (R03664, EC 6.1.1.2). Catalysed by tryptophanyl-tRNA synthetase: FEJ81_01000, FEJ81_01105.
* L-Valine => L-Valyl-tRNA(Val). ATP + L-Valine + tRNA(Val) <=> AMP + Diphosphate + L-Valyl-tRNA(Val) (R03665, EC 6.1.1.9). Catalysed by valyl-tRNA synthetase: FEJ81_03320.
* L-Aspartate => L-Aspartyl-tRNA(Asp). tRNA(Asp) + L-Aspartate + ATP <=> L-Aspartyl-tRNA(Asp) + Diphosphate + AMP (R05577, EC 6.1.1.23). Catalysed by nondiscriminating aspartyl-tRNA synthetase: aspS.
* L-Glutamate => L-Glutamyl-tRNA(Glu). tRNA(Glu) + L-Glutamate + ATP <=> L-Glutamyl-tRNA(Glu) + Diphosphate + AMP (R05578, EC 6.1.1.17). Catalysed by glutamyl-tRNA synthetase: FEJ81_08740.
* L-Serine => L-Seryl-tRNA(Sec). ATP + L-Serine + tRNA(Sec) <=> AMP + Diphosphate + L-Seryl-tRNA(Sec) (R08218, EC 6.1.1.11). Catalysed by seryl-tRNA synthetase: serS.

## Other genes on the map
* FEJ81_01310: tRNA-Ala [K14218]
* FEJ81_03625: tRNA-Ala [K14218]
* FEJ81_10220: tRNA-Ala [K14218]
* FEJ81_13880: tRNA-Ala [K14218]
* FEJ81_16455: tRNA-Ala [K14218]
* FEJ81_12175: tRNA-Arg [K14219]
* FEJ81_12570: tRNA-Arg [K14219]
* FEJ81_16745: tRNA-Arg [K14219]
* FEJ81_17780: tRNA-Arg [K14219]
* FEJ81_18650: tRNA-Arg [K14219]
* FEJ81_16720: tRNA-Asn [K14220]
* FEJ81_17360: tRNA-Asp [K14221]
* FEJ81_17365: tRNA-Asp [K14221]
* FEJ81_18700: tRNA-Asp [K14221]
* FEJ81_01325: tRNA-Cys [K14222]
* FEJ81_13015: tRNA-Gln [K14223]
* FEJ81_18705: tRNA-Gln [K14223]
* FEJ81_07860: tRNA-Glu [K14224]
* FEJ81_08840: tRNA-Glu [K14224]
* FEJ81_18655: tRNA-Glu [K14224]
* FEJ81_18670: tRNA-Glu [K14224]
* FEJ81_04470: tRNA-Gly [K14225]
* FEJ81_04475: tRNA-Gly [K14225]
* FEJ81_13865: tRNA-Gly [K14225]
* FEJ81_14540: tRNA-Gly [K14225]
* FEJ81_16870: tRNA-Gly [K14225]
* FEJ81_18075: tRNA-Gly [K14225]
* FEJ81_18640: tRNA-Gly [K14225]
* FEJ81_16310: tRNA-His [K14226]
* FEJ81_16945: tRNA-Ile [K14227]
* FEJ81_05950: tRNA-Leu [K14228]
* FEJ81_06665: tRNA-Leu [K14228]
* FEJ81_08635: tRNA-Leu [K14228]
* FEJ81_09545: tRNA-Leu [K14228]
* FEJ81_17165: tRNA-Leu [K14228]
* FEJ81_18690: tRNA-Leu [K14228]
* FEJ81_01335: tRNA-Lys [K14229]
* FEJ81_11155: tRNA-Lys [K14229]
* FEJ81_09665: tRNA-Met [K14230]
* FEJ81_14470: tRNA-Met [K14230]
* FEJ81_16710: tRNA-Met [K14230]
* FEJ81_18665: tRNA-Met [K14230]
* FEJ81_16340: tRNA-Phe [K14231]
* FEJ81_04685: tRNA-Pro [K14232]
* FEJ81_15305: tRNA-Pro [K14232]
* FEJ81_17530: tRNA-Pro [K14232]
* FEJ81_18695: tRNA-Pro [K14232]
* FEJ81_03900: tRNA-Ser [K14233]
* FEJ81_08610: tRNA-Ser [K14233]
* FEJ81_08895: tRNA-Ser [K14233]
* FEJ81_11815: tRNA-Ser [K14233]
* FEJ81_11860: tRNA-Ser [K14233]
* FEJ81_04980: tRNA-Thr [K14234]
* FEJ81_11975: tRNA-Thr [K14234]
* FEJ81_16845: tRNA-Thr [K14234]
* FEJ81_09920: tRNA-Trp [K14235]
* FEJ81_04195: tRNA-Tyr [K14236]
* FEJ81_18680: tRNA-Tyr [K14236]
* FEJ81_06005: tRNA-Val [K14237]
* FEJ81_08135: tRNA-Val [K14237]
* FEJ81_16350: tRNA-Val [K14237]

This pathway is Aminoacyl-tRNA biosynthesis - Natrinema versiforme.
KEGG pathway nvr00970
Class: Genetic Information Processing > Translation
